AGORA2 Odoribacter splanchnicus ERR1203973: Starch and sucrose metabolism
Organism: Odoribacter splanchnicus ERR1203973
14 reactions and 10 genes.
Reactions are grouped by the subsystem they have in other AGORA2 strains.

1. 1,4-beta-D-Glucan glucohydrolase, EC 3.2.1.21
   cellobiose + H2O -> 2 D-glucose  (cytoplasm)
   Genes: ERR1203973.contigs.RAST.CDS.3567 or ERR1203973.contigs.RAST.CDS.1253

2. beta-glucosidase (methyl-alpha-D-glucoside), EC 3.2.1.21
   H2O + alpha-Methyl-D-glucoside <-> D-glucose + methanol  (cytoplasm)
   Genes: ERR1203973.contigs.RAST.CDS.3567 or ERR1203973.contigs.RAST.CDS.1253

3. beta-glucosidase, EC 3.2.1.21
   H2O + beta-Methylglucoside <-> D-glucose + methanol  (cytoplasm)
   Genes: ERR1203973.contigs.RAST.CDS.1253 or ERR1203973.contigs.RAST.CDS.3567

4. Maltodextrin glucosidase (dextrin), EC 3.2.1.20
   Dextrin + 5 H2O -> 6 D-glucose  (cytoplasm)
   Genes: ERR1203973.contigs.RAST.CDS.3915

5. glycogen phosphorylase
   Glycogen + phosphate -> D-Glucose 1-phosphate  (cytoplasm)
   Genes: ERR1203973.contigs.RAST.CDS.3901

6. Isomaltose 6-alpha-D-glucanohydrolase, EC 3.2.1.10
   H2O + Isomaltose, Brachiose -> 2 D-glucose  (cytoplasm)
   Genes: ERR1203973.contigs.RAST.CDS.3915

7. Maltodextrin glucosidase (maltoheptaose), EC 3.2.1.1
   H2O + maltoheptaose -> D-glucose + Maltohexaose  (cytoplasm)
   Genes: ERR1203973.contigs.RAST.CDS.3915

8. Maltodextrin glucosidase (maltohexaose), EC 3.2.1.1
   H2O + Maltohexaose -> D-glucose + maltopentaose  (cytoplasm)
   Genes: ERR1203973.contigs.RAST.CDS.3915

9. Maltodextrin glucosidase (maltopentaose), EC 3.2.1.1
   H2O + maltopentaose -> D-glucose + Maltotetraose  (cytoplasm)
   Genes: ERR1203973.contigs.RAST.CDS.3915

10. Maltodextrin glucosidase (maltotetraose), EC 3.2.1.1
   H2O + Maltotetraose -> D-glucose + maltotriose  (cytoplasm)
   Genes: ERR1203973.contigs.RAST.CDS.3915

11. Maltodextrin Glucosidase (Maltotriose), EC 3.2.1.20
   H2O + maltotriose -> D-glucose + Maltose  (cytoplasm)
   Genes: ERR1203973.contigs.RAST.CDS.3915

12. Alpha-Glucosidase, EC 3.2.1.20
   H2O + Maltose -> 2 D-glucose  (cytoplasm)
   Genes: ERR1203973.contigs.RAST.CDS.3915 or ERR1203973.contigs.RAST.CDS.2242 or ERR1203973.contigs.RAST.CDS.95 or ERR1203973.contigs.RAST.CDS.1795

13. maltose O-acetyltransferase, EC 2.3.1.79
   Acetyl-CoA + Maltose <-> Acetyl-maltose + CoA  (cytoplasm)
   Genes: ERR1203973.contigs.RAST.CDS.2883 or ERR1203973.contigs.RAST.CDS.3454

14. UDPglucose Pyrophosphohydrolase, EC 3.6.1.45, 3.6.1.8, 3.6.1.9
   H2O + UDPglucose -> D-Glucose 1-phosphate + 2 H+ + UMP  (cytoplasm)
   Genes: ERR1203973.contigs.RAST.CDS.2795